MapMan bin: Protein biosynthesis > aminoacyl-tRNA synthetase activities > cysteine-tRNA ligase
Species: Manihot esculenta
Database: MapMan bin assignment (MapMan store resource 540)
Identifier: 17.2.5
Parent bin: Protein biosynthesis > aminoacyl-tRNA synthetase activities

Genes assigned to this bin (2):
- LOC110617458 (cysteine--tRNA ligase 2, cytoplasmic)
- LOC110612446 (cysteine--tRNA ligase, chloroplastic/mitochondrial)
